Methylamine degradation in Thauera humireducens

Class: One-carbon metabolism. Proteins placed by automatic annotation (unreviewed entries).

Sub-pathway: formaldehyde from methylamine
Step 1 of 1: methylamine dehydrogenase (amicyanin) (EC 1.4.9.1). Genes: AC731_014490 (A0A127K7V8)
  2 oxidized [amicyanin] + methylamine + H2O = 2 reduced [amicyanin] + formaldehyde + NH4(+) + 2 H(+) [RHEA:30207]

Not placed at a step:
Other members. Genes: AC731_014485 (A0A127K7U3), AC731_014480 (A0A127K7V9)
